Pathway: Riboflavin metabolism - Paludisphaera borealis
KEGG pathway pbor00740
Organism: Paludisphaera borealis (Prokaryotes > Bacteria > Planctomycetota > Paludisphaera)
Derived from the reference map by orthology, which does not show that the pathway is active here.
Class: Metabolism > Metabolism of cofactors and vitamins

Riboflavin biosynthesis, plants and bacteria, GTP => riboflavin/FMN/FAD (module M00125, partly present):
1. GTP => 2,5-Diamino-6-(5-phospho-D-ribosylamino)pyrimidin-4(3H)-one. GTP + 4 H2O <=> Formate + 2,5-Diamino-6-(5-phospho-D-ribosylamino)pyrimidin-4(3H)-one + 2 Orthophosphate (R00425, EC 3.5.4.25). Catalysed by 3,4-dihydroxy 2-butanone 4-phosphate synthase / GTP cyclohydrolase II: ribBA (BSF38_03802).
2. 2,5-Diamino-6-(5-phospho-D-ribosylamino)pyrimidin-4(3H)-one => 5-Amino-6-(5'-phosphoribosylamino)uracil. 2,5-Diamino-6-(5-phospho-D-ribosylamino)pyrimidin-4(3H)-one + H2O <=> 5-Amino-6-(5'-phosphoribosylamino)uracil + Ammonia (R03459, EC 3.5.4.26). Catalysed by diaminohydroxyphosphoribosylaminopyrimidine deaminase / 5-amino-6-(5-phosphoribosylamino)uracil reductase: ribD (BSF38_01121).
3. 5-Amino-6-(5'-phosphoribosylamino)uracil => 5-Amino-6-(5'-phospho-D-ribitylamino)uracil. 5-Amino-6-(5'-phospho-D-ribitylamino)uracil + NADP+ <=> 5-Amino-6-(5'-phosphoribosylamino)uracil + NADPH + H+ (R03458, EC 1.1.1.193). Catalysed by diaminohydroxyphosphoribosylaminopyrimidine deaminase / 5-amino-6-(5-phosphoribosylamino)uracil reductase: ribD.
4. 5-Amino-6-(5'-phospho-D-ribitylamino)uracil => 5-Amino-6-(1-D-ribitylamino)uracil. Reaction R07280. No gene is listed for this step.
5. New starting compound: D-Ribulose 5-phosphate => L-3,4-Dihydroxybutan-2-one 4-phosphate. D-Ribulose 5-phosphate <=> L-3,4-Dihydroxybutan-2-one 4-phosphate + Formate (R07281, EC 4.1.99.12). Catalysed by 3,4-dihydroxy 2-butanone 4-phosphate synthase / GTP cyclohydrolase II: ribBA.
6. 5-Amino-6-(1-D-ribitylamino)uracil + L-3,4-Dihydroxybutan-2-one 4-phosphate => 6,7-Dimethyl-8-(D-ribityl)lumazine. 5-Amino-6-(1-D-ribitylamino)uracil + L-3,4-Dihydroxybutan-2-one 4-phosphate <=> 6,7-Dimethyl-8-(D-ribityl)lumazine + 2 H2O + Orthophosphate (R04457, EC 2.5.1.78). Catalysed by 6,7-dimethyl-8-ribityllumazine synthase: ribH (BSF38_01075).
7. 6,7-Dimethyl-8-(D-ribityl)lumazine => Riboflavin. 2 6,7-Dimethyl-8-(D-ribityl)lumazine <=> Riboflavin + 5-Amino-6-(1-D-ribitylamino)uracil (R00066, EC 2.5.1.9). Catalysed by riboflavin synthase: ribE (BSF38_03413).
8. Riboflavin => FMN. ATP + Riboflavin <=> ADP + FMN (R00549, EC 2.7.1.26). Catalysed by riboflavin kinase / FMN adenylyltransferase: ribF (BSF38_02294).
9. FMN => FAD. ATP + FMN <=> Diphosphate + FAD (R00161, EC 2.7.7.2). Catalysed by riboflavin kinase / FMN adenylyltransferase: ribF.

Further reactions:
Dimethylallyl phosphate + Reduced FMN => Prenylated FMNH2. Dimethylallyl phosphate + Reduced FMN <=> Prenylated FMNH2 + Orthophosphate (R11225, EC 2.5.1.129). Catalysed by flavin prenyltransferase: ubiX (BSF38_04222).
Dimethylallyl diphosphate => Dimethylallyl phosphate. Dimethylallyl diphosphate + H2O <=> Dimethylallyl phosphate + Orthophosphate (R12896, EC 3.6.1.-). Catalysed by ADP-ribose diphosphatase: nudF_1 (BSF38_01166), nudF_3 (BSF38_04578).
